AGORA2 Candidatus Nitrososphaera gargensis Ga9 2: Cholesterol metabolism
Organism: Candidatus Nitrososphaera gargensis Ga9 2
4 reactions and 1 gene.

1. Dimethylallyltranstransferase (DMATT), EC 2.5.1.1
   Dimethylallyl diphosphate + Isopentenyl diphosphate → Geranyl diphosphate + Diphosphate  (cytosol)

2. Geranyltranstransferase (GRTT), EC 2.5.1.10
   Geranyl diphosphate + Isopentenyl diphosphate → Farnesyl diphosphate + Diphosphate  (cytosol)

3. Farnesyltranstransferase (FRTT), EC 2.5.1.29
   Farnesyl diphosphate + Isopentenyl diphosphate → 2-trans,6-trans,10-trans-geranylgeranyl diphosphate(3-) + Diphosphate  (cytosol)

4. Farnesyltranstransferase (Trans, Trans, Cis-Geranylgeranyl Diphosphate-Generating) (FT), EC 2.5.1.-
   Farnesyl diphosphate + Isopentenyl diphosphate → Diphosphate + trans,trans,cis-Geranylgeranyl diphosphate  (cytosol)
   Genes: g.238840.CDS.3275